Organism: Genlisea aurea
Source: PlantRegMap
Method: promoter scan with the factor's binding motif, no further support

Genes with the motif in their promoter (172):
M569_03554, M569_09228, M569_07327, M569_07732, M569_11910, M569_11000, M569_08660, M569_12945, M569_12307, M569_07879, M569_07021, M569_06847, M569_05625, M569_14725, M569_06145, M569_10586, M569_04690, M569_10143, M569_13869, M569_00798, M569_00580, M569_08604, M569_15917, M569_06023, M569_04604,
M569_03963, M569_12972, M569_04642, M569_10427, M569_07754, M569_12284, M569_02212, M569_06503, M569_05527, M569_09762, M569_09129, M569_03378, M569_03618, M569_00466, M569_07339, M569_02889, M569_07856, M569_08480, M569_11982, M569_09651, M569_09170, M569_11027, M569_03819, M569_09433, M569_06348,
M569_01771, M569_06049, M569_02438, M569_17393, M569_07057, M569_08419, M569_03034, M569_07986, M569_17537, M569_16938, M569_14716, M569_14271, M569_10034, M569_08479, M569_01768, M569_02022, M569_16251, M569_11138, M569_17557, M569_11705, M569_12740, M569_13112, M569_05121, M569_01061, M569_09519,
M569_16989, M569_07735, M569_17498, M569_00135, M569_12739, M569_02478, M569_17027, M569_08652, M569_08915, M569_00111, M569_07423, M569_01693, M569_02556, M569_07097, M569_11629, M569_08408, M569_03036, M569_01806, M569_08740, M569_16981, M569_03399, M569_01348, M569_02931, M569_09391, M569_12659,
M569_08282, M569_10645, M569_04114, M569_17523, M569_09219, M569_09440, M569_05631, M569_01805, M569_01015, M569_08889, M569_00178, M569_04057, M569_12815, M569_09809, M569_09001, M569_07019, M569_12283, M569_10035, M569_08774, M569_06475, M569_10428, M569_08172, M569_07998, M569_16501, M569_12309,
M569_06005, M569_12225, M569_12990, M569_10962, M569_07162, M569_16423, M569_02574, M569_09218, M569_06296, M569_05931, M569_04942, M569_04415, M569_10090, M569_15683, M569_08476, M569_08852, M569_03882, M569_01997, M569_07932, M569_00136, M569_03458, M569_06162, M569_07464, M569_06313, M569_10127,
M569_00011, M569_07962, M569_12005, M569_14525, M569_16988, M569_00433, M569_03397, M569_10086, M569_03875, M569_03141, M569_04416, M569_17183, M569_16315, M569_10158, M569_01974, M569_16883, M569_11139, M569_03557, M569_15742, M569_13098, M569_10830, M569_13276

Regulon: M569_06548 targets
